Glycerophospholipid metabolism - Nissabacter sp. SGAir0207
KEGG pathway nig00564
Organism: Nissabacter sp. SGAir0207 (Prokaryotes > Bacteria > Enterobacteria > Nissabacter)
The steps and any description are KEGG's general ones. This genome's genes are matched to them by orthology.
Class: Metabolism > Lipid metabolism

[Phosphatidylethanolamine (PE) biosynthesis, PA => PS => PE (module M00093, complete in this genome)]
(1) Phosphatidate => CDP-diacylglycerol. CTP + Phosphatidate <=> Diphosphate + CDP-diacylglycerol (R01799, EC 2.7.7.41). Catalysed by phosphatidate cytidylyltransferase: C1N62_03350.
(2) CDP-diacylglycerol => Phosphatidylserine. CDP-diacylglycerol + L-Serine <=> CMP + Phosphatidylserine (R01800, EC 2.7.8.8). Catalysed by CDP-diacylglycerol---serine O-phosphatidyltransferase: C1N62_13410.
(3) Phosphatidylserine => Phosphatidylethanolamine. Phosphatidylserine <=> Phosphatidylethanolamine + CO2 (R02055, EC 4.1.1.65). Catalysed by phosphatidylserine decarboxylase: psd (C1N62_01745).

[Further reactions]
* 1,2-Diacyl-sn-glycerol => Phosphatidate. ATP + 1,2-Diacyl-sn-glycerol <=> ADP + Phosphatidate (R02240, EC 2.7.1.107). Catalysed by diacylglycerol kinase (ATP): C1N62_15765.
* Phosphatidylcholine => 1-Acyl-sn-glycero-3-phosphocholine. Phosphatidylcholine + H2O <=> 1-Acyl-sn-glycero-3-phosphocholine + Fatty acid (R01315, EC 3.1.1.4). Catalysed by phospholipase A1/A2: C1N62_16440.
* Phosphatidylcholine => 2-Acyl-sn-glycero-3-phosphocholine. Phosphatidylcholine + H2O <=> 2-Acyl-sn-glycero-3-phosphocholine + Fatty acid (R01316, EC 3.1.1.32). Catalysed by phospholipase A1/A2: C1N62_16440.
* sn-Glycero-3-phosphocholine => sn-Glycerol 3-phosphate + Choline. sn-Glycero-3-phosphocholine + H2O <=> Choline + sn-Glycerol 3-phosphate (R01030, EC 3.1.4.46). Catalysed by glycerophosphoryl diester phosphodiesterase: C1N62_16270.
* sn-Glycerol 3-phosphate <=> Glycerone phosphate. sn-Glycerol 3-phosphate + NAD+ <=> Glycerone phosphate + NADH + H+ (R00842, EC 1.1.1.94). Catalysed by glycerol-3-phosphate dehydrogenase (NAD(P)+): C1N62_16960.
* 1-Acyl-sn-glycerol 3-phosphate => Phosphatidate. Phosphatidate + CoA <=> 1-Acyl-sn-glycerol 3-phosphate + Acyl-CoA (R02241, EC 2.3.1.51). Catalysed by 1-acyl-sn-glycerol-3-phosphate acyltransferase: C1N62_02480.
* sn-Glycerol 3-phosphate <=> Glycerone phosphate. sn-Glycerol 3-phosphate + NADP+ <=> Glycerone phosphate + NADPH + H+ (R00844, EC 1.1.1.94). Catalysed by glycerol-3-phosphate dehydrogenase (NAD(P)+): C1N62_16960.
* sn-Glycerol 3-phosphate <=> Glycerone phosphate. sn-Glycerol 3-phosphate + FAD <=> Glycerone phosphate + FADH2 (R00848, EC 1.1.5.3). Catalysed by glycerol-3-phosphate dehydrogenase: C1N62_00835.
* sn-Glycerol 3-phosphate => 1-Acyl-sn-glycerol 3-phosphate. sn-Glycerol 3-phosphate + Acyl-CoA <=> 1-Acyl-sn-glycerol 3-phosphate + CoA (R00851, EC 2.3.1.15). Catalysed by glycerol-3-phosphate O-acyltransferase: C1N62_15770.
* sn-Glycerol 3-phosphate => 1-Acyl-sn-glycerol 3-phosphate. Acyl phosphate + sn-Glycerol 3-phosphate <=> 1-Acyl-sn-glycerol 3-phosphate + Orthophosphate (R12241, EC 2.3.1.275). Catalysed by acyl phosphate:glycerol-3-phosphate acyltransferase: C1N62_02360.
* Phosphatidylserine => 2-Acyl-sn-glycero-3-phosphoserine. Phosphatidylserine + H2O <=> 2-Acyl-sn-glycero-3-phosphoserine + Fatty acid (R04034, EC 3.1.1.32). Catalysed by phospholipase A1/A2: C1N62_16440.
* Ethanolamine <=> Acetaldehyde. Ethanolamine <=> Acetaldehyde + Ammonia (R00749, EC 4.3.1.7). Catalysed by ethanolamine ammonia-lyase large subunit: C1N62_04515; ethanolamine ammonia-lyase small subunit: C1N62_04520.
* Phosphatidylethanolamine => 1-Acyl-sn-glycero-3-phosphoethanolamine. Phosphatidylethanolamine + H2O <=> 1-Acyl-sn-glycero-3-phosphoethanolamine + Fatty acid (R02053, EC 3.1.1.4). Catalysed by phospholipase A1/A2: C1N62_16440.
* sn-Glycero-3-phosphoethanolamine => Ethanolamine + sn-Glycerol 3-phosphate. sn-Glycero-3-phosphoethanolamine + H2O <=> Ethanolamine + sn-Glycerol 3-phosphate (R01470, EC 3.1.4.46). Catalysed by glycerophosphoryl diester phosphodiesterase: C1N62_16270.
* Phosphatidylethanolamine => 2-Acyl-sn-glycero-3-phosphoethanolamine. Phosphatidylethanolamine + H2O <=> 2-Acyl-sn-glycero-3-phosphoethanolamine + Fatty acid (R02054, EC 3.1.1.32). Catalysed by phospholipase A1/A2: C1N62_16440.
* 2-Acyl-sn-glycero-3-phosphoethanolamine => Phosphatidylethanolamine. Acyl-[acyl-carrier protein] + 2-Acyl-sn-glycero-3-phosphoethanolamine <=> Acyl-carrier protein + Phosphatidylethanolamine (R04864, EC 2.3.1.40). Catalysed by acyl-[acyl-carrier-protein]-phospholipid O-acyltransferase / long-chain-fatty-acid--[acyl-carrier-protein] ligase: C1N62_03110.
* CDP-diacylglycerol => Phosphatidate. CDP-diacylglycerol + H2O <=> CMP + Phosphatidate (R01797, EC 3.6.1.26). Catalysed by CDP-diacylglycerol pyrophosphatase: C1N62_00520.
* CDP-diacylglycerol => Phosphatidylglycerophosphate. CDP-diacylglycerol + sn-Glycerol 3-phosphate <=> CMP + Phosphatidylglycerophosphate (R01801, EC 2.7.8.5). Catalysed by CDP-diacylglycerol---glycerol-3-phosphate 3-phosphatidyltransferase: C1N62_10430.
* Phosphatidylglycerophosphate => Phosphatidylglycerol. Phosphatidylglycerophosphate + H2O <=> Phosphatidylglycerol + Orthophosphate (R02029, EC 3.1.3.27). Catalysed by phosphatidylglycerophosphatase A: C1N62_12885; phosphatidylglycerophosphatase B: C1N62_08855; phosphatidylglycerophosphatase C: C1N62_03805.
* Phosphatidylglycerol => Cardiolipin. 2 Phosphatidylglycerol <=> Cardiolipin + Glycerol (R07390, EC 2.7.8.-). Catalysed by cardiolipin synthase A/B: cls (C1N62_09005).

[Other genes on the map]
* C1N62_16420: lysophospholipase [K01048; EC 3.1.1.5]

[Modules complete in this genome]
* Phosphatidylethanolamine (PE) biosynthesis, PA => PS => PE (M00093)
